Organism: Streptomyces violaceus subsp. violarus. Proteins placed by automatic annotation (unreviewed entries).

Sub-pathway: D-glyceraldehyde 3-phosphate and glycerone phosphate from D-glucose
Step 2 of 4: glucose-6-phosphate isomerase (EC 5.3.1.9). Genes: pgi (FHS41_001134, A0A7W4ZLE8), pgi (FHS41_006015, A0A7W4ZVU5)
  alpha-D-glucose 6-phosphate = beta-D-fructose 6-phosphate [RHEA:11816]
Step 3 of 4: diphosphate--fructose-6-phosphate 1-phosphotransferase (EC 2.7.1.90). Genes: pfp (FHS41_005795, A0A7W5F484)
  beta-D-fructose 6-phosphate + diphosphate = beta-D-fructose 1,6-bisphosphate + phosphate + H(+) [RHEA:13613]
Step 3 of 4: 6-phosphofructokinase (EC 2.7.1.11). Genes: pfkA (FHS41_002163, A0A7W4ZNC1), pfkA (FHS41_007656, A0A7W4ZYY9)
  beta-D-fructose 6-phosphate + ATP = beta-D-fructose 1,6-bisphosphate + ADP + H(+) [RHEA:16109]
Step 4 of 4: fructose-bisphosphate aldolase (EC 4.1.2.13). Genes: FHS41_004638 (A0A7W4ZT39)
  beta-D-fructose 1,6-bisphosphate = D-glyceraldehyde 3-phosphate + dihydroxyacetone phosphate [RHEA:14729]

Sub-pathway: D-glyceraldehyde 3-phosphate from glycerone phosphate
Step 1 of 1: triose-phosphate isomerase (EC 5.3.1.1). Genes: tpiA (FHS41_006011, A0A7W4ZVI1)
  D-glyceraldehyde 3-phosphate = dihydroxyacetone phosphate [RHEA:18585]

Sub-pathway: pyruvate from D-glyceraldehyde 3-phosphate
Step 2 of 5: phosphoglycerate kinase (EC 2.7.2.3). Genes: pgk (FHS41_006010, A0A7W4ZVH0)
  (2R)-3-phosphoglycerate + ATP = (2R)-3-phospho-glyceroyl phosphate + ADP [RHEA:14801]
Step 3 of 5: phosphoglycerate mutase (2,3-diphosphoglycerate-dependent) (EC 5.4.2.11); phosphoglycerate mutase (2,3-diphosphoglycerate-independent) (EC 5.4.2.12). Genes: gpmA (FHS41_007801, A0A7W4ZZF4)
  (2R)-2-phosphoglycerate = (2R)-3-phosphoglycerate [RHEA:15901]
Step 4 of 5: phosphopyruvate hydratase (EC 4.2.1.11). Genes: eno (FHS41_006854, A0A7W5F4Y6)
  (2R)-2-phosphoglycerate = phosphoenolpyruvate + H2O [RHEA:10164]
Step 5 of 5: pyruvate kinase (EC 2.7.1.40). Genes: FHS41_002166 (A0A7W4ZNC6), FHS41_005922 (A0A7W4ZVF9)
  pyruvate + ATP = phosphoenolpyruvate + ADP + H(+) [RHEA:18157]

Pathway: glycolysis (carbohydrate degradation) in Streptomyces violaceus subsp. violarus.
